Pathway: O-Antigen nucleotide sugar biosynthesis - Cyprinodon variegatus (sheepshead minnow)
KEGG pathway cvg00541
Organism: Cyprinodon variegatus (sheepshead minnow) (Eukaryotes > Animals > Fishes > other Teleostei)
Projected from a reference pathway through KEGG orthologs, so not all of it need apply to this organism.
Class: Metabolism > Glycan biosynthesis and metabolism

## CMP-Neu5Ac/Neu5Gc biosynthesis, animals, UDP-GlcNAc => CMP-Neu5Ac => CMP-Neu5Gc (module M00955, complete in this genome)
1. UDP-N-acetyl-alpha-D-glucosamine => N-Acetyl-D-mannosamine. UDP-N-acetyl-alpha-D-glucosamine + H2O <=> N-Acetyl-D-mannosamine + UDP (R00414, EC 3.2.1.183). Catalysed by bifunctional UDP-N-acetylglucosamine 2-epimerase / N-acetylmannosamine kinase: gne (107083439).
2. N-Acetyl-D-mannosamine => N-Acetyl-D-mannosamine 6-phosphate. ATP + N-Acetyl-D-mannosamine <=> ADP + N-Acetyl-D-mannosamine 6-phosphate (R02705, EC 2.7.1.60). Catalysed by bifunctional UDP-N-acetylglucosamine 2-epimerase / N-acetylmannosamine kinase: gne.
3. N-Acetyl-D-mannosamine 6-phosphate <=> N-Acetylneuraminate 9-phosphate. N-Acetylneuraminate 9-phosphate + Orthophosphate <=> N-Acetyl-D-mannosamine 6-phosphate + Phosphoenolpyruvate + H2O (R04435, EC 2.5.1.56, 2.5.1.57). Catalysed by sialic acid synthase: nansa (107083396), 107083415, 107083416.
4. N-Acetylneuraminate 9-phosphate => N-Acetylneuraminate. N-Acetylneuraminate 9-phosphate + H2O <=> N-Acetylneuraminate + Orthophosphate (R01805, EC 3.1.3.29). Catalysed by N-acylneuraminate-9-phosphatase: nanp (107088310).
5. N-Acetylneuraminate <=> CMP-N-acetylneuraminate. CTP + N-Acetylneuraminate <=> Diphosphate + CMP-N-acetylneuraminate (R01117, EC 2.7.7.43). Catalysed by N-acylneuraminate/3-deoxy-D-glycero-D-galacto-nononate cytidylyltransferase: 107083409, 107095092, 107104871, 107104876.
6. CMP-N-acetylneuraminate => CMP-N-glycoloylneuraminate. CMP-N-acetylneuraminate + 2 Ferrocytochrome b5 + Oxygen + 2 H+ <=> CMP-N-glycoloylneuraminate + 2 Ferricytochrome b5 + H2O (R01115, EC 1.14.18.2). Catalysed by CMP-N-acetylneuraminate monooxygenase: cmah (107099834).

## GDP-L-Fuc biosynthesis, GDP-Man => GDP-L-Fuc (module M01016, complete in this genome)
1. GDP-mannose => GDP-4-dehydro-6-deoxy-D-mannose. GDP-mannose <=> GDP-4-dehydro-6-deoxy-D-mannose + H2O (R00888, EC 4.2.1.47). Catalysed by GDPmannose 4,6-dehydratase: gmds (107095654).
2. GDP-4-dehydro-6-deoxy-D-mannose => GDP-L-fucose. GDP-L-fucose + NADP+ <=> GDP-4-dehydro-6-deoxy-D-mannose + NADPH + H+ (R05692, EC 1.1.1.271). Catalysed by GDP-L-fucose synthase: tsta3 (107095666).

## Further reactions
- UDP-glucose => UDP-glucuronate. UDP-glucose + H2O + 2 NAD+ <=> UDP-glucuronate + 2 NADH + 2 H+ (R00286, EC 1.1.1.22). Catalysed by UDPglucose 6-dehydrogenase: ugdh (107099100).
- dTDP-glucose => dTDP-4-oxo-6-deoxy-D-glucose. dTDP-glucose <=> dTDP-4-oxo-6-deoxy-D-glucose + H2O (R06513, EC 4.2.1.46). Catalysed by dTDP-glucose 4,6-dehydratase: tgds (107102427).
- D-Mannose 6-phosphate => 3-Deoxy-D-glycero-D-galacto-non-2-ulopyranosonate 9-phosphate. Phosphoenolpyruvate + D-Mannose 6-phosphate + H2O <=> 3-Deoxy-D-glycero-D-galacto-non-2-ulopyranosonate 9-phosphate + Orthophosphate (R11439, EC 2.5.1.132). Catalysed by sialic acid synthase: nansa, 107083415, 107083416.
- 3-Deoxy-D-glycero-D-galacto-non-2-ulopyranosonate => CMP-3-deoxy-D-glycero-D-galacto-non-2-ulopyranosonate. CTP + 3-Deoxy-D-glycero-D-galacto-non-2-ulopyranosonate <=> Diphosphate + CMP-3-deoxy-D-glycero-D-galacto-non-2-ulopyranosonate (R11441, EC 2.7.7.92). Catalysed by N-acylneuraminate/3-deoxy-D-glycero-D-galacto-nononate cytidylyltransferase: 107083409, 107095092, 107104871, 107104876.
- D-Mannose 1-phosphate <=> GDP-mannose. GTP + D-Mannose 1-phosphate <=> Diphosphate + GDP-mannose (R00885, EC 2.7.7.13). Catalysed by mannose-1-phosphate guanylyltransferase: gmppb (107097995), gmppaa (107101501).
- Ferrocytochrome b5 + N-Acetylneuraminate => Ferricytochrome b5 + N-Glycoloyl-neuraminate. N-Acetylneuraminate + 2 Ferrocytochrome b5 + Oxygen + 2 H+ <=> N-Glycoloyl-neuraminate + 2 Ferricytochrome b5 + H2O (R01803, EC 1.14.18.2). Catalysed by CMP-N-acetylneuraminate monooxygenase: cmah.
- N-Glycoloyl-neuraminate <=> CMP-N-glycoloylneuraminate. CTP + N-Glycoloyl-neuraminate <=> Diphosphate + CMP-N-glycoloylneuraminate (R04215, EC 2.7.7.43). Catalysed by N-acylneuraminate/3-deoxy-D-glycero-D-galacto-nononate cytidylyltransferase: 107083409, 107095092, 107104871, 107104876.
- Ferricytochrome b5 => Ferrocytochrome b5. NADH + 2 Ferricytochrome b5 <=> NAD+ + 2 Ferrocytochrome b5 + H+ (R00100, EC 1.6.2.2). Catalysed by cytochrome-b5 reductase: 107085689, 107095448, 107098019.
- N-Acetylneuraminate => N-Acetyl-D-mannosamine. N-Acetylneuraminate <=> N-Acetyl-D-mannosamine + Pyruvate (R01811, EC 4.1.3.3). Catalysed by N-acetylneuraminate lyase: npl (107089704).
- D-Glucose 1-phosphate <=> UDP-glucose. UTP + D-Glucose 1-phosphate <=> Diphosphate + UDP-glucose (R00289, EC 2.7.7.9). Catalysed by UTP--glucose-1-phosphate uridylyltransferase: ugp2 (107088644), 107094036.
- N-Acetyl-alpha-D-glucosamine 1-phosphate => UDP-N-acetyl-alpha-D-glucosamine. UTP + N-Acetyl-alpha-D-glucosamine 1-phosphate <=> Diphosphate + UDP-N-acetyl-alpha-D-glucosamine (R00416, EC 2.7.7.23). Catalysed by UDP-N-acetylglucosamine/UDP-N-acetylgalactosamine diphosphorylase: 107093920, uap1 (107099595).

## Modules complete in this genome
- CMP-Neu5Ac/Neu5Gc biosynthesis, animals, UDP-GlcNAc => CMP-Neu5Ac => CMP-Neu5Gc (M00955)
- GDP-L-Fuc biosynthesis, GDP-Man => GDP-L-Fuc (M01016)
